9838 (GEMsforTrophicLevels): Fatty acid biosynthesis
Organism: Camelus dromedarius
63 reactions and 21 genes.

1. HMR_0709, EC 3.1.2.2, 3.1.2.22
   H2O + palmitoyl-CoA → CoA + H+ + palmitate  (peroxisome)
   Genes: ACOT7 or ENSCDRG00005007214 or PPT1 or PPT2 or EGFL8
   Evidence: PMID 10092594, 6151837

2. Fatty Acyl Coenzyme A Desaturase (N-C18:2CoA -> N-C18:3CoA) (DESAT18_10), EC 1.14.19.1
   H+ + linolenoyl-CoA + NADH + O2 → (6Z,9Z,12Z,15Z)-octadecatetraenoyl-CoA + 2 H2O + NAD+  (cytosol)
   Genes: FADS2 or ENSCDRG00005019464

3. Fatty-Acyl Coenzyme A Elongation (N-C20:4CoA) (FAEL184), EC 2.3.1.86
   (6Z,9Z,12Z,15Z)-octadecatetraenoyl-CoA + 5 H+ + malonyl-CoA + 4 NADPH + O2 → (8Z,11Z,14Z,17Z)-eicosatetraenoyl-CoA + CO2 + CoA + 3 H2O + 4 NADP+  (cytosol)
   Genes: ELOVL4 or ELOVL6 or ELOVL5 or ELOVL2
   Evidence: PMID 11138005, 15189125

4. Fatty Acyl Coenzyme A Desaturase (N-C20:4CoA -> N-C20:5CoA) (DESAT20_2), EC 1.14.19.1
   (8Z,11Z,14Z,17Z)-eicosatetraenoyl-CoA + H+ + NADH + O2 → (5Z,8Z,11Z,14Z,17Z)-eicosapentaenoyl-CoA + 2 H2O + NAD+  (cytosol)
   Genes: FADS1

5. Fatty-Acyl Coenzyme A Elongation (N-C20:5CoA) (FAEL205), EC 2.3.1.86
   (5Z,8Z,11Z,14Z,17Z)-eicosapentaenoyl-CoA + 5 H+ + malonyl-CoA + 4 NADPH + O2 → (7Z,10Z,13Z,16Z,19Z)-docosapentaenoyl-CoA + CO2 + CoA + 3 H2O + 4 NADP+  (cytosol)
   Genes: ELOVL4 or ELOVL6 or ELOVL5 or ELOVL2
   Evidence: PMID 11138005, 15189125

6. Fatty Acyl Coenzyme A Desaturase (N-C18:2CoA -> N-C18:3CoA) (DESAT18_9), EC 1.14.99.25
   H+ + linoleoyl-CoA + NADH + O2 → gamma-linolenoyl-CoA + 2 H2O + NAD+  (cytosol)
   Genes: FADS2 or FADS1 or ENSCDRG00005019464

7. Fatty-Acyl Coenzyme A Elongation (N-C18:3CoA) (FAEL183), EC 2.3.1.86
   gamma-linolenoyl-CoA + 5 H+ + malonyl-CoA + 4 NADPH + O2 → CO2 + CoA + dihomo-gamma-linolenoyl-CoA + 3 H2O + 4 NADP+  (cytosol)
   Genes: ELOVL4 or ELOVL6 or ELOVL5 or ELOVL2
   Evidence: PMID 11138005, 15189125

8. Fatty Acyl Coenzyme A Desaturase (N-C20:3CoA -> N-C20:4CoA) (DESAT20_1), EC 1.14.19.1
   dihomo-gamma-linolenoyl-CoA + H+ + NADH + O2 → arachidonyl-CoA + 2 H2O + NAD+  (cytosol)
   Genes: FADS1

9. Fatty-Acyl Coenzyme A Elongation (N-C20:4CoA) (FAEL204), EC 2.3.1.86
   arachidonyl-CoA + 5 H+ + malonyl-CoA + 4 NADPH + O2 → (7Z,10Z,13Z,16Z)-docosatetraenoyl-CoA + CO2 + CoA + 3 H2O + 4 NADP+  (cytosol)
   Genes: ELOVL4 or ELOVL6 or ELOVL5 or ELOVL2
   Evidence: PMID 11138005, 15189125

10. Fatty Acyl Coenzyme A Desaturase (N-C22:4CoA -> N-C22:5CoA) (DESAT22_1p), EC 1.14.19.1
   H+ + NADH + O2 + (7Z,10Z,13Z,16Z)-docosatetraenoyl-CoA → (4Z,7Z,10Z,13Z,16Z)-docosapentaenoyl-CoA + 2 H2O + NAD+  (peroxisome)

11. Fatty Acyl Coenzyme A Desaturase (N-C22:5CoA -> N-C22:6CoA) (DESAT22_2p), EC 1.14.19.1
   H+ + NADH + O2 + (7Z,10Z,13Z,16Z,19Z)-docosapentaenoyl-CoA → (4Z,7Z,10Z,13Z,16Z,19Z)-docosahexaenoyl-CoA + 2 H2O + NAD+  (peroxisome)

12. Fatty Acyl Coenzyme A Synthase (N-C10:0CoA) (FAS100COA), EC 2.3.1.86
   3 H+ + malonyl-CoA + 2 NADPH + octanoyl-CoA → CO2 + CoA + decanoyl-CoA + H2O + 2 NADP+  (cytosol)
   Evidence: PMID 11756679, 15507492, 2669958

13. Fatty-Acyl Coenzyme A Synthase (N-C12:0CoA) (FAS120COA), EC 2.3.1.86
   decanoyl-CoA + 3 H+ + malonyl-CoA + 2 NADPH → CO2 + CoA + H2O + lauroyl-CoA + 2 NADP+  (cytosol)
   Evidence: PMID 11756679, 15507492

14. Fatty-Acyl Coenzyme A Synthase (N-C14:0CoA) (FAS140COA), EC 2.3.1.86
   3 H+ + lauroyl-CoA + malonyl-CoA + 2 NADPH → CO2 + CoA + H2O + myristoyl-CoA + 2 NADP+  (cytosol)
   Evidence: PMID 11756679, 15507492, 2669958

15. Fatty-Acyl Coenzyme A Synthase (N-C16:0CoA) (FAS160COA), EC 2.3.1.86
   3 H+ + malonyl-CoA + myristoyl-CoA + 2 NADPH → CO2 + CoA + H2O + 2 NADP+ + palmitoyl-CoA  (cytosol)
   Evidence: PMID 11756679, 15507492, 2669958

16. Palmitoyl Coenzyme A Desaturase (N-C16:0CoA -> N-C16:1CoA) (DESAT16_2), EC 1.14.19.1
   H+ + NADH + O2 + palmitoyl-CoA → 2 H2O + NAD+ + palmitoleoyl-CoA  (cytosol)
   Genes: SCD
   Evidence: PMID 14967823

17. RE3241 (RE3241C), EC 2.3.1.16
   H+ + malonyl-CoA + palmitoleoyl-CoA → CO2 + CoA + 3-Oxo-Cis-9-Octadecenoyl Coenzyme A  (cytosol)
   Genes: ELOVL4 or ELOVL6 or ELOVL5 or ELOVL2
   Evidence: PMID 10970790

18. RE3242 (RE3242C), EC 2.3.1.16
   H+ + NADPH + 3-Oxo-Cis-9-Octadecenoyl Coenzyme A ⇌ NADP+ + 3(S)-Hydroxy-Cis-9-Octadecenoyl Coenzyme A  (cytosol)
   Evidence: PMID 10970790

19. RE3243 (RE3243C), EC 4.2.1.17
   3(S)-Hydroxy-Cis-9-Octadecenoyl Coenzyme A ⇌ H2O + Trans,Cis-2,9-Octadecadienoyl Coenzyme A  (cytosol)
   Evidence: PMID 10970790, 11567032, 2114179

20. RE3244 (RE3244C), EC 5.1.99.4
   H+ + NADPH + Trans,Cis-2,9-Octadecadienoyl Coenzyme A ⇌ NADP+ + oleoyl-CoA  (cytosol)
   Evidence: PMID 10970790

21. Fatty Acyl Coenzyme A Desaturase (N-C18:1CoA -> N-C18:2CoA) (DESAT18_6), EC 1.14.99.25
   H+ + NADH + O2 + oleoyl-CoA → (6Z,9Z)-octadecadienoyl-CoA + 2 H2O + NAD+  (cytosol)
   Genes: FADS2 or ENSCDRG00005019464

22. Fatty-Acyl Coenzyme A Synthase (N-C18:0CoA) (FAS180COA), EC 2.3.1.86
   3 H+ + malonyl-CoA + 2 NADPH + palmitoyl-CoA → CO2 + CoA + H2O + 2 NADP+ + stearoyl-CoA  (cytosol)
   Evidence: PMID 11756679, 15507492, 2669958

23. Stearoyl Coenzyme A Desaturase (N-C18:0CoA -> N-C18:1CoA) (DESAT18_3), EC 1.14.19.1
   H+ + NADH + O2 + stearoyl-CoA → 2 H2O + NAD+ + oleoyl-CoA  (cytosol)
   Genes: SCD
   Evidence: PMID 14967823

24. Stearoyl Coenzyme A Desaturase (N-C18:0CoA -> N-C18:1CoA) (DESAT18_4), EC 1.14.19.1
   H+ + NADH + O2 + stearoyl-CoA → 2 H2O + NAD+ + 11-Octadecenoyl Coenzyme A  (cytosol)
   Genes: SCD
   Evidence: PMID 14967823

25. Fatty Acyl Coenzyme A Desaturase (N-C18:1CoA -> N-C18:2CoA) (DESAT18_7), EC 1.14.19.1
   H+ + NADH + O2 + 11-Octadecenoyl Coenzyme A → (6Z,9Z)-octadecadienoyl-CoA + 2 H2O + NAD+  (cytosol)
   Genes: FADS2 or ENSCDRG00005019464

26. Stearoyl Coenzyme A Desaturase (N-C18:0CoA -> N-C18:1CoA) (DESAT18_5), EC 1.14.19.1
   H+ + NADH + O2 + stearoyl-CoA → (2E)-octadecenoyl-CoA + 2 H2O + NAD+  (cytosol)
   Genes: SCD
   Evidence: PMID 14967823

27. Fatty Acyl Coenzyme A Desaturase (N-C18:1CoA -> N-C18:2CoA) (DESAT18_8), EC 1.14.99.25
   (2E)-octadecenoyl-CoA + H+ + NADH + O2 → (6Z,9Z)-octadecadienoyl-CoA + 2 H2O + NAD+  (cytosol)
   Genes: FADS2 or ENSCDRG00005019464

28. Desaturation of Myristic Acid to 9-Tetradecenoic Acid (DESAT14_9), EC 1.14.19.1
   H+ + myristoyl-CoA + NADH + O2 → 2 H2O + NAD+ + Tetradecenoyl Coenzyme A (N-C14:1)  (cytosol)
   Genes: FADS2 or ENSCDRG00005019464

29. B-Ketoacyl Synthetase (Palmitate, N-C16:0) (KAS8), EC 2.3.1.85
   acetyl-CoA + 20 H+ + 7 malonyl-CoA + 14 NADPH → 7 CO2 + 8 CoA + 6 H2O + 14 NADP+ + palmitate  (cytosol)
   Evidence: PMID 11756679, 15507492, 2669958

30. Fas180 (FAS180), EC 2.7.1.91
   3 H+ + malonyl-CoA + 2 NADPH + palmitate → CO2 + CoA + H2O + 2 NADP+ + stearate  (cytosol)
   Evidence: PMID 22041191

31. Palmitoyl Coenzyme A Hydrolase (RE0344M), EC 3.1.2.2
   H2O + stearoyl-CoA ⇌ CoA + H+ + stearate  (mitochondria)
   Genes: ACOT7 or ENSCDRG00005007214
   Evidence: PMID 10092594, 10578051, 16103133, 16940157, 9153233

32. Palmitoyl Coenzyme A Hydrolase (RE0344X), EC 3.1.2.2
   H2O + stearoyl-CoA ⇌ CoA + H+ + stearate  (peroxisome)
   Genes: ACOT8
   Evidence: PMID 10092594, 10578051, 16103133, 16940157, 9153233

33. RE0569 (RE0569E)
   H+ + malonyl-CoA + eicosanoyl-CoA → CO2 + CoA + 3-oxodocosanoyl-CoA  (extracellular)
   Genes: LOXL2
   Evidence: PMID 10479480

34. RE0572 (RE0572N), EC 1.3.1.93
   H+ + NADPH + (2E)-docosenoyl-CoA ⇌ NADP+ + docosanoyl-CoA  (nucleus)
   Genes: CINP
   Evidence: PMID 10479480

35. RE0573 (RE0573N), EC 2.3.1.199
   H+ + docosanoyl-CoA + malonyl-CoA → CoA + CO2 + 3-oxotetracosanoyl-CoA  (nucleus)
   Genes: HIRIP3
   Evidence: PMID 10479480

36. Palmitoyl Coenzyme A Hydrolase (RE0577M), EC 3.1.2.2
   eicosanoyl-CoA + H2O ⇌ CoA + H+ + eicosanoate  (mitochondria)
   Genes: ACOT7 or ENSCDRG00005007214
   Evidence: PMID 10092594, 10578051, 16103133, 16940157, 9153233

37. Palmitoyl Coenzyme A Hydrolase (RE0577X), EC 3.1.2.2
   eicosanoyl-CoA + H2O ⇌ CoA + H+ + eicosanoate  (peroxisome)
   Genes: ACOT8
   Evidence: PMID 10092594, 10578051, 16103133, 16940157, 9153233

38. Palmitoyl Coenzyme A Hydrolase (RE0578M), EC 3.1.2.2
   docosanoyl-CoA + H2O ⇌ CoA + H+ + behenic acid  (mitochondria)
   Genes: ACOT7 or ENSCDRG00005007214
   Evidence: PMID 10092594, 10578051, 16103133, 16940157, 9153233

39. Palmitoyl Coenzyme A Hydrolase (RE0578X), EC 3.1.2.2
   docosanoyl-CoA + H2O ⇌ CoA + H+ + behenic acid  (peroxisome)
   Genes: ACOT8
   Evidence: PMID 10092594, 10578051, 16103133, 16940157, 9153233

40. Palmitoyl Coenzyme A Hydrolase (RE0579M), EC 3.1.2.2
   H2O + tetracosanoyl-CoA ⇌ CoA + H+ + lignocerate  (mitochondria)
   Genes: ACOT7 or ENSCDRG00005007214
   Evidence: PMID 10092594, 10578051, 16103133, 16940157, 9153233

41. Palmitoyl Coenzyme A Hydrolase (RE0579X), EC 3.1.2.2
   H2O + tetracosanoyl-CoA ⇌ CoA + H+ + lignocerate  (peroxisome)
   Genes: ACOT8
   Evidence: PMID 10092594, 10578051, 16103133, 16940157, 9153233

42. RE0580 (RE0580L), EC 3.1.2.2
   H+ + palmitoyl-CoA + malonyl-CoA → CoA + CO2 + 3-oxooctadecanoyl-CoA  (lysosome)
   Genes: CTSA
   Evidence: PMID 10479480

43. RE0580 (RE0580R), EC 3.1.2.2
   H+ + malonyl-CoA + palmitoyl-CoA → CO2 + CoA + 3-oxooctadecanoyl-CoA  (endoplasmic reticulum)
   Genes: ELOVL1 or ELOVL6 or ELOVL5 or ELOVL2
   Evidence: PMID 10479480

44. RE0581 (RE0581R), EC 2.7.4.9
   H+ + NADPH + 3-oxooctadecanoyl-CoA ⇌ NADP+ + 3-hydroxyoctadecanoyl-CoA  (endoplasmic reticulum)
   Genes: ELOVL1
   Evidence: PMID 10479480

45. RE0582 (RE0582N), EC 2.7.4.9
   3-hydroxyoctadecanoyl-CoA ⇌ H2O + (2E)-octadecenoyl-CoA  (nucleus)
   Genes: HIRIP3
   Evidence: PMID 10479480

46. RE3241 (RE3241R), EC 2.3.1.16
   H+ + malonyl-CoA + palmitoleoyl-CoA → CO2 + CoA + 3-Oxo-Cis-9-Octadecenoyl Coenzyme A  (endoplasmic reticulum)
   Genes: ELOVL1 or ELOVL6 or ELOVL5 or ELOVL2
   Evidence: PMID 10970790

47. RE3242 (RE3242R), EC 4.2.1.17
   H+ + NADPH + 3-Oxo-Cis-9-Octadecenoyl Coenzyme A ⇌ NADP+ + 3(S)-Hydroxy-Cis-9-Octadecenoyl Coenzyme A  (endoplasmic reticulum)
   Genes: ELOVL1
   Evidence: PMID 10970790

48. RE3243 (RE3243R), EC 4.2.1.17
   3(S)-Hydroxy-Cis-9-Octadecenoyl Coenzyme A ⇌ H2O + Trans,Cis-2,9-Octadecadienoyl Coenzyme A  (endoplasmic reticulum)
   Genes: ELOVL1
   Evidence: PMID 10970790, 11567032, 2114179

49. RE3244 (RE3244R)
   H+ + NADPH + Trans,Cis-2,9-Octadecadienoyl Coenzyme A ⇌ NADP+ + oleoyl-CoA  (endoplasmic reticulum)
   Genes: ELOVL1
   Evidence: PMID 10970790

50. RE3224 (RE3224R)
   H+ + malonyl-CoA + oleoyl-CoA → CO2 + CoA + 3-oxo-11-cis-eicosenoyl-CoA  (endoplasmic reticulum)
   Genes: ELOVL1 or ELOVL6 or ELOVL5 or ELOVL2
   Evidence: PMID 10970790

51. RE3227 (RE3227R)
   H+ + NADPH + 3-oxo-11-cis-eicosenoyl-CoA ⇌ NADP+ + 3(S)-hydroxy-11-cis-eicosenoyl-CoA  (endoplasmic reticulum)
   Genes: ELOVL1
   Evidence: PMID 10970790

52. RE3228 (RE3228R)
   3(S)-hydroxy-11-cis-eicosenoyl-CoA ⇌ H2O + trans,cis-2,11-eicosadienoyl-CoA  (endoplasmic reticulum)
   Genes: ELOVL1
   Evidence: PMID 10970790

53. RE3229 (RE3229R)
   H+ + NADPH + trans,cis-2,11-eicosadienoyl-CoA ⇌ (11Z)-eicosenoyl-CoA + NADP+  (endoplasmic reticulum)
   Genes: ELOVL1
   Evidence: PMID 10970790

54. RE3225 (RE3225R)
   (11Z)-eicosenoyl-CoA + H+ + malonyl-CoA → CO2 + CoA + 3-oxo-13cis-docosenoyl-CoA  (endoplasmic reticulum)
   Genes: ELOVL1 or ELOVL6 or ELOVL5 or ELOVL2
   Evidence: PMID 10970790

55. RE3230 (RE3230R)
   H+ + NADPH + 3-oxo-13cis-docosenoyl-CoA ⇌ NADP+ + 3(S)-hydroxy-13-cis-docosenoyl-CoA  (endoplasmic reticulum)
   Genes: ELOVL1
   Evidence: PMID 10970790

56. RE3231 (RE3231R)
   3(S)-hydroxy-13-cis-docosenoyl-CoA ⇌ H2O + trans,cis-2,13-docosadienoyl-CoA  (endoplasmic reticulum)
   Genes: ELOVL1
   Evidence: PMID 10970790

57. RE3232 (RE3232R)
   H+ + NADPH + trans,cis-2,13-docosadienoyl-CoA ⇌ (13Z)-docosenoyl-CoA + NADP+  (endoplasmic reticulum)
   Genes: ELOVL1
   Evidence: PMID 10970790

58. RE3226 (RE3226R)
   (13Z)-docosenoyl-CoA + H+ + malonyl-CoA → CO2 + CoA + 3-oxo-cis-15-tetracosaenoyl-CoA  (endoplasmic reticulum)
   Genes: ELOVL1 or ELOVL6 or ELOVL5 or ELOVL2
   Evidence: PMID 10970790

59. RE3234 (RE3234R), EC 1.1.1.35
   H+ + NADPH + 3-oxo-cis-15-tetracosaenoyl-CoA ⇌ NADP+ + 3(S)-hydroxy-cis-15-tetracosaenoyl-CoA  (endoplasmic reticulum)
   Genes: ELOVL1
   Evidence: PMID 10970790

60. RE3235 (RE3235R), EC 1.1.1.35
   3(S)-hydroxy-cis-15-tetracosaenoyl-CoA ⇌ H2O + trans,cis-2,15-tetracosadienoyl-CoA  (endoplasmic reticulum)
   Genes: ELOVL1
   Evidence: PMID 10970790

61. RE3236 (RE3236R)
   H+ + NADPH + trans,cis-2,15-tetracosadienoyl-CoA ⇌ (15Z)-tetracosenoyl-CoA + NADP+  (endoplasmic reticulum)
   Genes: ELOVL1
   Evidence: PMID 10970790

62. HMR_2151, EC 2.3.1.85, 2.3.1.39
   [ACP] + malonyl-CoA → CoA + malonyl-[ACP]  (cytosol)
   Genes: MCAT
   Evidence: PMID 11750882, 12882974, 4452359, 6137188, 7567999, 7834997, 8962082

63. 3-Oxoacyl-Acp Synthase, Mitochondrial Polyunsaturated Fatty Acid Biosynthesis (r1313), EC 2.3.1.85
   H+ + hexadecanoyl-[ACP] + malonyl-[ACP] → [ACP] + CO2 + 3-Oxostearoyl-ACP  (cytosol)
   Genes: OXSM
   Evidence: PMID 11750882, 4452359, 6137188, 7567999, 7834997, 8962082